Target: FGFBP1
Organism: Homo sapiens
Evidence: text mining, prediction, high-throughput screens or automatic expansion of pathway diagrams; not curated as such by hand
Identifier: Q14512
Protein name: Fibroblast growth factor-binding protein 1

Text-mined or predicted regulation:
1. CEBPB (CCAAT/enhancer-binding protein beta) induces transcription of FGFBP1 [GEREDB; PMID 12670924]
2. CEBPG (CCAAT/enhancer-binding protein gamma) induces transcription of FGFBP1 [ExTRI; PMID 12670924]
3. MYC (Myc proto-oncogene protein) induces transcription of FGFBP1 [ExTRI; PMID 10871606]
4. USF1 (Upstream stimulatory factor 1) induces transcription of FGFBP1 [ExTRI; PMID 10871606]
5. Transcription factors without a cited paper, each regulates transcription of FGFBP1: AR, CEBPA [RegNetwork, TRED, DoRothEA confidence D]; BCL11A, EBF1, EP300, NFKB1, POU2F2, TCF12 [ENCODE-distal]; PRDM1 [ReMap, DoRothEA confidence D]; STAT1, TFAP2C [PAZAR, DoRothEA confidence D]